S-adenosyl-L-methionine biosynthesis in Sulfitobacter mediterraneus

Class: Amino-acid biosynthesis. Proteins placed by automatic annotation (unreviewed entries).

Sub-pathway: S-adenosyl-L-methionine from L-methionine
Step 1 of 1: methionine adenosyltransferase (EC 2.5.1.6). Genes: metK (PM02_10770, A0A061STF2)
  L-methionine + ATP + H2O = S-adenosyl-L-methionine + phosphate + diphosphate [RHEA:21080]
